Organism: Thermosinus carboxydivorans Nor1. Proteins placed by automatic annotation (unreviewed entries).

Sub-pathway: protein N(6)-(lipoyl)lysine from octanoyl-[acyl-carrier-protein]
Step 2 of 2: lipoyl synthase (EC 2.8.1.8). Genes: lipA (TcarDRAFT_0697, A1HSS2)
  [[Fe-S] cluster scaffold protein carrying a second [4Fe-4S](2+) cluster] + N(6)-octanoyl-L-lysyl-[protein] + 2 oxidized [2Fe-2S]-[ferredoxin] + 2 S-adenosyl-L-methionine + 4 H(+) = [[Fe-S] cluster scaffold protein] + N(6)-[(R)-dihydrolipoyl]-L-lysyl-[protein] + 4 Fe(3+) + 2 hydrogen sulfide + 2 5'-deoxyadenosine + 2 L-methionine + 2 reduced [2Fe-2S]-[ferredoxin] [RHEA:16585]

Pathway: protein lipoylation via endogenous pathway (protein modification) in Thermosinus carboxydivorans Nor1.
